Organism: Pseudogymnoascus verrucosus. Proteins placed by automatic annotation (unreviewed entries).

Sub-pathway: L-alpha-aminoadipate from 2-oxoglutarate
Step 1 of 5: homocitrate synthase (EC 2.3.3.14). Genes: LYS1_1 (VE01_04618, A0A1B8GN78)
  acetyl-CoA + 2-oxoglutarate + H2O = (2R)-homocitrate + CoA + H(+) [RHEA:12929]
Step 3 of 5: homoaconitate hydratase (EC 4.2.1.36). Genes: LYS4 (VE01_02859, A0A1B8GUU2)
  (2R,3S)-homoisocitrate = cis-homoaconitate + H2O [RHEA:15485]

Sub-pathway: L-lysine from L-alpha-aminoadipate (fungal route)
Step 1 of 3: L-aminoadipate-semialdehyde dehydrogenase (EC 1.2.1.31); L-2-aminoadipate reductase (EC 1.2.1.95). Genes: LYS2 (VE01_06921, A0A1B8GK01)
  (S)-2-amino-6-oxohexanoate + NADP(+) + H2O = L-2-aminoadipate + NADPH + 2 H(+) [RHEA:12304]
  (S)-2-amino-6-oxohexanoate + AMP + diphosphate + NADP(+) = L-2-aminoadipate + NADPH + ATP + H(+) [RHEA:46936]
  (S)-2-amino-6-oxohexanoate + NAD(+) + H2O = L-2-aminoadipate + NADH + 2 H(+) [RHEA:12308]
Step 3 of 3: saccharopine dehydrogenase (NAD(+), L-lysine-forming) (EC 1.5.1.7). Genes: LYS1_2 (VE01_05697, A0A1B8GKR2)
  L-saccharopine + NAD(+) + H2O = L-lysine + 2-oxoglutarate + NADH + H(+) [RHEA:12440]

Pathway: L-lysine biosynthesis via AAA pathway (amino-acid biosynthesis) in Pseudogymnoascus verrucosus.
